MapMan bin: Protein biosynthesis > ribosome biogenesis > rRNA biosynthesis > ITS1 rRNA removal
Species: Cucumis sativus L.
Database: MapMan bin assignment (PLAZA 5.0)
Identifier: 17.1.1.8
Parent bin: Protein biosynthesis > ribosome biogenesis > rRNA biosynthesis
Child terms with annotated genes: Protein biosynthesis > ribosome biogenesis > rRNA biosynthesis > ITS1 rRNA removal > assembly factor (BRX1) (2); Protein biosynthesis > ribosome biogenesis > rRNA biosynthesis > ITS1 rRNA removal > pre-rRNA cleavage factor (SLX9) (1); Protein biosynthesis > ribosome biogenesis > rRNA biosynthesis > ITS1 rRNA removal > pre-rRNA processing endonuclease (NOB1) (1)

Protein biosynthesis > ribosome biogenesis > rRNA biosynthesis > ITS1 rRNA removal > assembly factor (BRX1) (2):
CsaV3_1G039130, CsaV3_5G020630

Protein biosynthesis > ribosome biogenesis > rRNA biosynthesis > ITS1 rRNA removal > pre-rRNA cleavage factor (SLX9) (1):
CsaV3_4G029930

Protein biosynthesis > ribosome biogenesis > rRNA biosynthesis > ITS1 rRNA removal > pre-rRNA processing endonuclease (NOB1) (1):
CsaV3_5G002950
